Nucleotide excision repair - Mycoplasma mycoides subsp. mycoides izsam_mm5713
KEGG pathway mmyi03420
Organism: Mycoplasma mycoides subsp. mycoides izsam_mm5713 (Prokaryotes > Bacteria > Mycoplasmatota > Mycoplasma)
Genes are placed on KEGG's reference pathway by orthology. The organism may not use every step.
Class: Genetic Information Processing > Replication and repair

[Genes]
cbiO_2 (mycmycITA_00997): cobalt ABC transporter ATP-binding protein [K03701]
uvrB (mycmycITA_00998): excinuclease ABC subunit B [K03702]
uvrC (mycmycITA_00322): excinuclease ABC subunit C [K03703]
mycmycITA_00810: ATP-dependent DNA helicase UvrD/PcrA [K03657; EC 5.6.2.4]
mycmycITA_00722: 5'-3' exonuclease, exo domain of DNA polymerase I [K02335; EC 2.7.7.7]
lig (mycmycITA_00805): NAD(+)-dependent DNA ligase [K01972; EC 6.5.1.2]
